One subsystem of EMBL GEMs Bacillus drentensis FJAT 10044, a genome-scale metabolic model of Bacillus drentensis FJAT 10044: 6 reactions and 11 genes.
The model file names no subsystems; reactions are grouped by the subsystem or pathway that their identifiers have in BiGG, VMH, KEGG or MetaCyc, so a group may be only a fragment of its pathway.

reaction | equation | compartment | EC | gene rule | PMID
Gamma-hydroxybutyrate dehydrogenase (NADPH) | H+ + NADPH + Succinic semialdehyde <-> Gamma-hydroxybutyrate + NADP+ | cytosol | 1.1.1.-, 1.1.1. | - | -
3-oxoacid CoA-transferase (Succinyl-CoA: 4-hydroxybutanoate) | Gamma-hydroxybutyrate + Succinyl-CoA <-> Succinate + 4-Hydroxybutanoyl-CoA | cytosol | - | A6753_RS17235 | -
Inositol 2-dehydrogenase | Myo-Inositol + NAD+ -> H+ + NADH + 2-Inosose | cytosol | 1.1.1.18 | A6753_RS00225 or A6753_RS05935 or A6753_RS11205 | -
3-oxoacid CoA-transferase (Succinyl-CoA: acetoacetate) | Acetoacetate + Succinyl-CoA -> Acetoacetyl-CoA + Succinate | cytosol | 2.8.3.5 | A6753_RS17235 or A6753_RS18715 or (A6753_RS11295 and A6753_RS11300) or (A6753_RS19880 and A6753_RS19885) | -
Pyruvate,phosphate dikinase. | ATP + Phosphate + Pyruvate -> AMP + H+ + Phosphoenolpyruvate + Diphosphate | cytosol | 2.7.9.1 | ppdK | -
Vinylacetyl-CoA Delta-isomerase | Vinylacetyl-CoA <-> Crotonoyl-CoA | cytosol | 5.3.3.3 | A6753_RS15195 | -

Subsystem: Central Metabolism